Organism: Schrenkiella parvula
Source: MapMan bin assignment (PLAZA 5.0)

Genes assigned to this bin (3):
- Sp1g22750
- Sp7g33200
- Sp5g23620

MapMan bin: Cell wall organisation > sporopollenin > biosynthesis > tetraketide alpha-pyrone reductase (TKPR)
Identifier: 21.8.1.6
Parent bin: Cell wall organisation > sporopollenin > biosynthesis
